CMP-3-deoxy-D-manno-octulosonate biosynthesis in Hippea maritima DSM 10411

Class: Nucleotide-sugar biosynthesis. Proteins placed by automatic annotation (unreviewed entries).

Sub-pathway: CMP-3-deoxy-D-manno-octulosonate from 3-deoxy-D-manno-octulosonate and CTP
Step 1 of 1: 3-deoxy-manno-octulosonate cytidylyltransferase (EC 2.7.7.38). Genes: kdsB (Hipma_1493, F2LTS3)
  3-deoxy-alpha-D-manno-oct-2-ulosonate + CTP = CMP-3-deoxy-beta-D-manno-octulosonate + diphosphate [RHEA:23448]
